A KEGG organism pathway
Organism: Salvia hispanica (chia) (Eukaryotes > Plants > Eudicots > Mint family)
Derived from the reference map by orthology, which does not show that the pathway is active here.

## Reaction sequence 1 (genes listed for only part of it)
(1) 1-Phosphatidyl-D-myo-inositol => (GlcNAc)1 (Ino-P)1. UDP-N-acetyl-D-glucosamine + 1-Phosphatidyl-D-myo-inositol <=> UDP + G00143 (R05916, EC 2.4.1.198). Catalysed by phosphatidylinositol N-acetylglucosaminyltransferase subunit A: SETH2 (125210960); phosphatidylinositol N-acetylglucosaminyltransferase subunit C: SETH1 (125200634); phosphatidylinositol N-acetylglucosaminyltransferase subunit Q: 125190438; phosphatidylinositol N-acetylglucosaminyltransferase subunit P: 125192384, 125210402, 125218494, 125199519, 125221528, 125222884, 125224275; dolichol phosphate-mannose biosynthesis regulatory protein: DPMS2 (125187555); phosphatidylinositol N-acetylglucosaminyltransferase subunit Y: 125191116.
(2) (GlcNAc)1 (Ino-P)1 => (GlcN)1 (Ino-P)1. G00143 + H2O <=> G00144 + Acetate (R05917, EC 3.5.1.89). Catalysed by N-acetylglucosaminylphosphatidylinositol deacetylase: 125209990, 125218714.
(3) (GlcN)1 (Ino-P)1 => (GlcN)1 (Ino(acyl)-P)1. G00144 + Palmitoyl-CoA <=> G00145 + CoA (R05918, EC 2.3.-.-). Catalysed by glucosaminylphosphatidylinositol acyltransferase: 125190316, 125212111.
(4) (GlcN)1 (Ino(acyl)-P)1 => (GlcN)1 (Ino(acyl)-P)1 (Man)1. Dolichyl phosphate D-mannose + G00145 <=> Dolichyl phosphate + G00146 (R05919, EC 2.4.1.-). Catalysed by GPI mannosyltransferase 1 subunit M: PNT1 (125201198); GPI mannosyltransferase 1 subunit X: 125211199.
(5) (GlcN)1 (Ino(acyl)-P)1 (Man)1 <=> (GlcN)1 (Ino(acyl)-P)1 (Man)2. Reaction R12350. No gene is listed for this step.
(6) (GlcN)1 (Ino(acyl)-P)1 (Man)2 <=> (GlcN)1 (Ino(acyl)-P)1 (Man)2 (EtN)1 (P)1. G13128 + Phosphatidylethanolamine <=> G00148 + 1,2-Diacyl-sn-glycerol (R12351, EC 2.7.-.-). Catalysed by GPI ethanolamine phosphate transferase 1: 125207131.
(7) (GlcN)1 (Ino(acyl)-P)1 (Man)2 (EtN)1 (P)1 => (GlcN)1 (Ino(acyl)-P)1 (Man)3 (EtN)1 (P)1. Dolichyl phosphate D-mannose + G00148 <=> Dolichyl phosphate + G00149 (R05922, EC 2.4.1.-). Catalysed by GPI mannosyltransferase 3: 125188457, 125192510.
(8) (GlcN)1 (Ino(acyl)-P)1 (Man)3 (EtN)1 (P)1 => (GlcN)1 (Ino(acyl)-P)1 (Man)3 (EtN)2 (P)2. Phosphatidylethanolamine + G00149 <=> 1,2-Diacyl-sn-glycerol + G13044 (R08107, EC 2.7.-.-). Catalysed by GPI ethanolamine phosphate transferase 2/3 subunit F: 125187239; GPI ethanolamine phosphate transferase 3 subunit O: 125218624.
(9) (GlcN)1 (Ino(acyl)-P)1 (Man)3 (EtN)2 (P)2 => (GlcN)1 (Ino(acyl)-P)1 (Man)3 (EtN)3 (P)3. Phosphatidylethanolamine + G13044 <=> 1,2-Diacyl-sn-glycerol + G13152 (R12702, EC 2.7.-.-). Catalysed by GPI ethanolamine phosphate transferase 2/3 subunit F: 125187239; ethanolamine phosphate transferase 2 subunit G: 125201631.

## Reaction sequence 2 (genes listed for only part of it)
(1) C22970 => C22971. C22970 + H2O <=> C22971 + Hexadecanoic acid (R13398, EC 3.-.-.-). Catalysed by GPI inositol-deacylase: 125213388.
(2) C22971 => C22963. C22971 + H2O <=> C22963 + Ethanolamine phosphate (R13399, EC 3.1.-.-). Catalysed by ethanolamine phosphate phosphodiesterase: 125186411.
(3) C22963 => C22964. C22963 + H2O <=> C22964 + Unsaturated fatty acid (R13394, EC 3.1.1.-). Catalysed by post-GPI attachment to proteins factor 3: 125186337, 125215028.
(4) C22964 => C22965. Reaction R13396. No gene is listed for this step.

## Further reactions
(GlcN)1 (Ino(acyl)-P)1 (Man)4 (EtN)1 (P)1 + Phosphatidylethanolamine => (GlcN)1 (Ino(acyl)-P)1 (Man)4 (EtN)2 (P)2. Phosphatidylethanolamine + G00140 <=> 1,2-Diacyl-sn-glycerol + G00141 (R05923, EC 2.7.-.-). Catalysed by GPI ethanolamine phosphate transferase 2/3 subunit F: 125187239; GPI ethanolamine phosphate transferase 3 subunit O: 125218624.
(GlcN)1 (Ino(acyl)-P)1 (Man)4 (EtN)2 (P)2 + Phosphatidylethanolamine => (GlcN)1 (Ino(acyl)-P)1 (Man)4 (EtN)3 (P)3. Phosphatidylethanolamine + G00141 <=> 1,2-Diacyl-sn-glycerol + G00151 (R05924, EC 2.7.-.-). Catalysed by GPI ethanolamine phosphate transferase 2/3 subunit F: 125187239; ethanolamine phosphate transferase 2 subunit G: 125201631.
C22972 => Hexadecanoic acid + C22966. C22972 + H2O <=> C22966 + Hexadecanoic acid (R12687, EC 3.-.-.-). Catalysed by GPI inositol-deacylase: 125213388.

## Other genes on the map
125212800: glycosylphosphatidylinositol anchor attachment 1 protein-like isoform X1 [K05289]
125215333: glycosylphosphatidylinositol anchor attachment 1 protein-like isoform X1 [K05289]
125192653: putative GPI-anchor transamidase [K05290]
125216406: GPI transamidase component PIG-S [K05291]
125186601: GPI transamidase component PIG-T-like [K05292]
125222538: GPI transamidase component PIG-T-like isoform X1 [K05292]
125216408: phosphatidylinositol glycan anchor biosynthesis class U protein-like isoform X1 [K05293]

The pathway described above: Glycosylphosphatidylinositol (GPI)-anchor biosynthesis - Salvia hispanica (chia)
KEGG pathway shis00563
Class: Metabolism > Glycan biosynthesis and metabolism

Cell surface proteins can be attached to the cell membrane via the glycolipid structure called glycosylphosphatidylinositol (GPI) anchor. Hundreds of GPI-anchored proteins have been identified in many eukaryotes ranging from protozoa and fungi to mammals. All protein-linked GPI anchors share a common core structure, characterized by the substructure Man (a1-4) GlcN (a1-6) myo-inositol-1P-lipid. Biosynthesis of GPI anchors proceeds in three stages: (i) preassembly of a GPI precursor in the ER membrane, (ii) attachment of the GPI to the C-terminus of a newly synthesized protein in the lumen of the ER, and (iii) lipid remodeling and/or carbohydrate side-chain modifications in the ER and the Golgi. Defects of GPI anchor biosynthesis gene result in a genetic disorder, paroxysmal nocturnal hemoglobinuria.
